# D-Alanine Metabolism (SMP0644049)

Organism: Veillonella atypica ACS-049-V-Sch6
Category: Metabolite Pathway / Metabolic
Propagated by homology from SMP0000791

## Summary
L-Alanine is an essential component of both proteins and Peptidoglycan. Peptidoglycan also contain about three molecules of D-alanine for every L-alanine, comprising of only about 10% of the total alanine synthesized flowing into peptidoglycan. (More info can be found at L-alanine metabolism pathway: PW000788 or SMP0000810) In this pathway, D-amino acid dehydrogenase degrades D-alanine to form pyruvate, pyruvate then serving as a source of carbon for central metabolism. D-alanine can be formed by either biosynthetic alanine racemase or catabolic alanine racemase. D-alanine is required for forming cell wall peptidoglycan (murein). D-alanine is metabolized by ATP driven D-alanine ligase A and B resulting in D-alanyl-D-alanine. This product is incorporated into peptidoglycan biosynthesis.

## Proteins
D-alanine--D-alanine ligase; Oxidoreductase; Pyruvate dehydrogenase

## Genes in the diagram
alr, HMPREF9321_0574, HMPREF9321_1894

## Compounds and other labels in the diagram
1,6-Anhydrous-N-Acetylmuramyl-tetrapeptide; 1,6-Anhydrous-N-Acetylmuramyl-tripeptide; Adenosine diphosphate; Adenosine triphosphate; Ammonium; an electron-transfer quinone; Aspartate; D-Alanine; D-Alanyl-D-alanine; electron-transfer quinol; FAD; L-Alanine;  L-Glutamate; Ornithine; Phosphate; Pyruvic acid; quinol; Quinone; Water